A KEGG organism pathway
Organism: Miniopterus natalensis (Natal long-fingered bat) (Eukaryotes > Animals > Mammals > Chiroptera)
Projected from a reference pathway through KEGG orthologs, so not all of it need apply to this organism.

Reactions:
cis-4-Hydroxy-D-proline => 1-Pyrroline-4-hydroxy-2-carboxylate. cis-4-Hydroxy-D-proline + Oxygen <=> 1-Pyrroline-4-hydroxy-2-carboxylate + Hydrogen peroxide (R04221, EC 1.4.3.3). Catalysed by D-amino-acid oxidase: DAO (107533856).
D-Ornithine => 5-Amino-2-oxopentanoic acid. D-Ornithine + H2O + Oxygen <=> 5-Amino-2-oxopentanoic acid + Ammonia + Hydrogen peroxide (R02457, EC 1.4.3.3). Catalysed by D-amino-acid oxidase: DAO.
D-Arginine => 5-Guanidino-2-oxopentanoate. D-Arginine + H2O + Oxygen <=> 5-Guanidino-2-oxopentanoate + Ammonia + Hydrogen peroxide (R02923, EC 1.4.3.3). Catalysed by D-amino-acid oxidase: DAO.
D-Aspartate => Oxaloacetate. D-Aspartate + H2O + Oxygen <=> Oxaloacetate + Ammonia + Hydrogen peroxide (R00359, EC 1.4.3.1). Catalysed by D-aspartate oxidase: DDO (107540675).
D-Glutamine => D-Glutamate. D-Glutamine + H2O <=> D-Glutamate + Ammonia (R01579, EC 3.5.1.2). Catalysed by glutaminase: GLS2 (107546205), GLS (107540656).
D-Glutamate => 5-Oxo-D-proline. D-Glutamate <=> 5-Oxo-D-proline + H2O (R01583, EC 4.2.1.48). Catalysed by D-glutamate cyclase: DGLUCY (107531588).
L-Serine <=> D-Serine (R00589, EC 5.1.1.18). Catalysed by serine racemase: SRR (107535626).
D-Proline => 1-Pyrroline-2-carboxylate. D-Proline + Oxygen <=> 1-Pyrroline-2-carboxylate + Hydrogen peroxide (R02894, EC 1.4.3.3). Catalysed by D-amino-acid oxidase: DAO.

Compounds on the reference map, across all species:
Pyruvate; L-Glutamate; 2-Oxoglutarate; Oxaloacetate; Glycine; L-Alanine; L-Lysine; L-Aspartate; L-Arginine; L-Glutamine; L-Serine; L-Methionine; L-Ornithine; L-Phenylalanine; Acetaldehyde; L-Cysteine; D-Alanine; Putrescine; L-Histidine; L-Proline; Phenylpyruvate; L-Threonine; D-Glutamate; D-Aspartate; 5-Aminopentanoate; 2,5-Dioxopentanoate; D-Ornithine; N-Acetyl-L-glutamate; LL-2,6-Diaminoheptanedioate; meso-2,6-Diaminoheptanedioate; UDP-N-acetylmuramoyl-L-alanyl-D-glutamate; D-Lysine; D-Serine; D-Proline; D-Arginine; D-Cysteine; D-Glutamine; D-Threonine; D-Methionine; D-Alanyl-D-alanine; 5-Amino-2-oxopentanoic acid; Hydroxyproline; 4-Methylthio-2-oxobutanoic acid; Bacitracin; Cadaverine; D-Lombricine; 5-Oxo-D-proline; D-Phenylalanine; N-Phospho-D-lombricine; 6-Amino-2-oxohexanoate; 2-Amino-4-oxopentanoic acid; cis-4-Hydroxy-D-proline; 1-Pyrroline-2-carboxylate; 5-Guanidino-2-oxopentanoate; 5-D-Glutamyl-D-glutamyl-peptide; (2R,4S)-2,4-Diaminopentanoate; O-D-Alanyl-poly(ribitol phosphate); 1-Pyrroline-4-hydroxy-2-carboxylate; D-Alanyl-alanyl-poly(glycerolphosphate); (2R,5S)-2,5-Diaminohexanoate; N-Acetyl-D-phenylalanine; 2-Amino-5-oxohexanoate; Linatine; 2-Oxo-4-hydroxy-5-aminovalerate; Pyrrole-2-carboxylate; D-Histidine; Staphylopine; (2S)-2-Amino-4-{[(1R)-1-carboxy-2-(1H-imidazol-4-yl)ethyl]amino}butanoate; N-Acetyl-D-glutamate

Name of this pathway: D-Amino acid metabolism - Miniopterus natalensis (Natal long-fingered bat)
KEGG pathway mna00470
Class: Metabolism > Metabolism of other amino acids

Related pathways:
Glycolysis / Gluconeogenesis; Citrate cycle (TCA cycle); Alanine, aspartate and glutamate metabolism; Glycine, serine and threonine metabolism; Cysteine and methionine metabolism; Lysine degradation; Arginine and proline metabolism; Histidine metabolism; Phenylalanine metabolism; Pyruvate metabolism
